Polycomb repressive complex - Carassius auratus (goldfish)
KEGG pathway caua03083
Organism: Carassius auratus (goldfish) (Eukaryotes > Animals > Fishes > Cypriniformes)
Genes are placed on KEGG's reference pathway by orthology. The organism may not use every step.
Class: Genetic Information Processing > Chromosome

[Genes]
  skp1 (113038245): S-phase kinase-associated protein 1 [K03094]
  113063834: S-phase kinase-associated protein 1 [K03094]
  113090784: casein kinase II subunit beta [K03115]
  csnk2b (113119509): casein kinase II subunit beta [K03115]
  113063074: protein max-like isoform X1 [K04453]
  113120887: protein max isoform X1 [K04453]
  crebbpa (113039956): CREB-binding protein-like isoform X1 [K04498; EC 2.3.1.48]
  ep300b (113046821): histone acetyltransferase p300-like isoform X1 [K04498; EC 2.3.1.48]
  113047153: histone acetyltransferase p300-like isoform X1 [K04498; EC 2.3.1.48]
  113048313: CREB-binding protein-like isoform X1 [K04498; EC 2.3.1.48]
  113054012: CREB-binding protein-like [K04498; EC 2.3.1.48]
  113056052: histone acetyltransferase p300-like isoform X1 [K04498; EC 2.3.1.48]
  113065060: CREB-binding protein-like isoform X1 [K04498; EC 2.3.1.48]
  113067358: CREB-binding protein-like isoform X1 [K04498; EC 2.3.1.48]
  113067596: CREB-binding protein-like [K04498; EC 2.3.1.48]
  113067622: CREB-binding protein-like isoform X1 [K04498; EC 2.3.1.48]
  113067627: CREB-binding protein-like [K04498; EC 2.3.1.48]
  113096148: CREB-binding protein-like [K04498; EC 2.3.1.48]
  ep300a (113111711): histone acetyltransferase p300-like isoform X1 [K04498; EC 2.3.1.48]
  113044687: transcription factor Dp-1-like [K04683]
  tfdp1a (113053085): transcription factor Dp-1-like isoform X1 [K04683]
  tfdp1b (113084866): transcription factor Dp-1 [K04683]
  113108137: transcription factor Dp-1-like [K04683]
  113108473: transcription factor Dp-1-like [K04683]
  hdac1 (113091445): probable histone deacetylase 1-B isoform X1 [K06067; EC 3.5.1.98]
  113119558: probable histone deacetylase 1-B isoform X1 [K06067; EC 3.5.1.98]
  ube2d1b (113056362): ubiquitin-conjugating enzyme E2 D4-like [K06689; EC 2.3.2.23]
  ube2d3 (113057102): ubiquitin-conjugating enzyme E2 D2-like isoform X1 [K06689; EC 2.3.2.23]
  ube2d2l (113057634): ubiquitin-conjugating enzyme E2 D2-like [K06689; EC 2.3.2.23]
  113057689: ubiquitin-conjugating enzyme E2 D2 [K06689; EC 2.3.2.23]
  113070994: ubiquitin-conjugating enzyme E2 D4 [K06689; EC 2.3.2.23]
  113094571: ubiquitin-conjugating enzyme E2 D4-like [K06689; EC 2.3.2.23]
  ube2d4 (113107299): ubiquitin-conjugating enzyme E2 D4 [K06689; EC 2.3.2.23]
  113111944: ubiquitin-conjugating enzyme E2 D4-like isoform X1 [K06689; EC 2.3.2.23]
  113112815: ubiquitin-conjugating enzyme E2 D2-like isoform X1 [K06689; EC 2.3.2.23]
  ube2d2 (113113738): ubiquitin-conjugating enzyme E2 D2 [K06689; EC 2.3.2.23]
  113113868: ubiquitin-conjugating enzyme E2 D2-like isoform X1 [K06689; EC 2.3.2.23]
  ube2d1a (113117198): ubiquitin-conjugating enzyme E2 D4-like [K06689; EC 2.3.2.23]
  113040238: ubiquitin carboxyl-terminal hydrolase BAP1-like isoform X1 [K08588; EC 3.4.19.12]
  bap1 (113064729): ubiquitin carboxyl-terminal hydrolase BAP1 isoform X1 [K08588; EC 3.4.19.12]
  113079559: ubiquitin carboxyl-terminal hydrolase BAP1-like isoform X1 [K08588; EC 3.4.19.12]
  113060589: transcriptional repressor protein YY1-like [K09201]
  113068583: transcriptional repressor protein YY1-like isoform X1 [K09201]
  113069080: transcriptional repressor protein YY1-like [K09201]
  113077293: transcriptional repressor protein YY1-like isoform X1 [K09201]
  113081998: transcriptional repressor protein YY1 [K09201]
  113094100: transcriptional repressor protein YY1-like isoform X1 [K09201]
  113117472: transcriptional repressor protein YY1-like [K09201]
  113062785: transcription factor E2F2-like [K09390]
  113062867: transcription factor E2f1-like isoform X1 [K09390]
  113120864: transcription factor E2f1-like [K09390]
  113042529: forkhead box protein K1-like [K09404]
  113054955: forkhead box protein K2-like isoform X1 [K09404]
  113067835: forkhead box protein K2-like [K09404]
  113067841: forkhead box protein K2-like [K09404]
  113068192: forkhead box protein K2-like [K09404]
  113081413: forkhead box protein K1-like [K09404]
  foxk2a (113112005): forkhead box protein K2-like [K09404]
  113113353: UDP-N-acetylglucosamine--peptide N-acetylglucosaminyltransferase 110 kDa subunit isoform X1 [K09667; EC 2.4.1.255]
  113113572: UDP-N-acetylglucosamine--peptide N-acetylglucosaminyltransferase 110 kDa subunit-like isoform X1 [K09667; EC 2.4.1.255]
  113054555: lysine-specific demethylase 2B-like isoform X1 [K10276; EC 1.14.11.27]
  113069569: lysine-specific demethylase 2A-like isoform X1 [K10276; EC 1.14.11.27]
  kdm2ba (113070766): lysine-specific demethylase 2B-like isoform X1 [K10276; EC 1.14.11.27]
  113073855: lysine-specific demethylase 2A-like isoform X1 [K10276; EC 1.14.11.27]
  113078599: lysine-specific demethylase 2A-like [K10276; EC 1.14.11.27]
  113107738: lysine-specific demethylase 2B-like isoform X1 [K10276; EC 1.14.11.27]
  113110259: lysine-specific demethylase 2B-like isoform X1 [K10276; EC 1.14.11.27]
  113113665: lysine-specific demethylase 2A-like isoform X1 [K10276; EC 1.14.11.27]
  rnf2 (113045811): E3 ubiquitin-protein ligase RING2 [K10695; EC 2.3.2.27]
  113116175: E3 ubiquitin-protein ligase RING2-like [K10695; EC 2.3.2.27]
  113116180: E3 ubiquitin-protein ligase RING2-like [K10695; EC 2.3.2.27]
  113119116: E3 ubiquitin-protein ligase RING2-A-like isoform X1 [K10695; EC 2.3.2.27]
  rbbp7 (113055165): histone-binding protein RBBP7 isoform X1 [K10752]
  113091455: histone-binding protein RBBP4 [K10752]
  113110540: histone-binding protein RBBP7-like [K10752]
  113110780: histone-binding protein RBBP7-like isoform X1 [K10752]
  rbbp4 (113119579): histone-binding protein RBBP4 [K10752]
  ezh2 (113042268): histone-lysine N-methyltransferase EZH2 isoform X1 [K11430; EC 2.1.1.356]
  113066022: histone-lysine N-methyltransferase EZH2-like isoform X1 [K11430; EC 2.1.1.356]
  113055003: chromobox protein homolog 2-like [K11451]
  113067392: chromobox protein homolog 2-like [K11451]
  113067828: chromobox protein homolog 2-like isoform X1 [K11451]
  cbx4 (113046661): E3 SUMO-protein ligase CBX4-like [K11452; EC 2.3.2.-]
  cbx4 (113050689): E3 SUMO-protein ligase CBX4 isoform X1 [K11452; EC 2.3.2.-]
  113052031: E3 SUMO-protein ligase CBX4-like [K11452; EC 2.3.2.-]
  113098321: E3 SUMO-protein ligase CBX4-like [K11452; EC 2.3.2.-]
  113065021: chromobox protein homolog 6-like isoform X1 [K11453]
  113046823: chromobox protein homolog 8-like isoform X1 [K11454]
  113047419: chromobox protein homolog 8-like [K11454]
  113056054: chromobox protein homolog 7-like isoform X1 [K11454]
  cbx7b (113111712): chromobox protein homolog 7-like isoform X1 [K11454]
  113046660: chromobox protein homolog 8-like [K11455]
  113050690: chromobox protein homolog 8-like [K11455]
  cbx8a (113052035): chromobox protein homolog 8-like [K11455]
  cbx8b (113098307): chromobox protein homolog 8-like [K11455]
  phc1 (113116055): polyhomeotic-like protein 1 [K11456]
  113050291: polyhomeotic-like protein 2 isoform X1 [K11457]
  113068389: polyhomeotic-like protein 2 isoform X1 [K11457]
  113068884: polyhomeotic-like protein 2 isoform X1 [K11457]
  113105131: polyhomeotic-like protein 2 isoform X1 [K11457]
  phc3a (113045025): polyhomeotic-like protein 3 isoform X1 [K11458]
  bmi1a (113042272): polycomb complex protein BMI-1 [K11459]
  bmi1b (113045862): polycomb complex protein BMI-1-B isoform X1 [K11459]
  113066019: polycomb complex protein BMI-1-A-like [K11459]
  113116809: polycomb complex protein BMI-1-B-like [K11459]
  113059319: polycomb protein SCMH1-like isoform X1 [K11461]
  113116000: polycomb protein SCMH1-like [K11461]
  113044661: polycomb protein eed-like [K11462]
  113044703: polycomb protein eed-like [K11462]
  eed (113090514): polycomb protein EED [K11462]
  113047251: polycomb protein suz12-A [K11463]
  113047331: polycomb protein suz12-A-like isoform X1 [K11463]
  113050694: polycomb protein suz12-B-like [K11463]
  113081122: polycomb protein suz12-A-like isoform X1 [K11463]
  suz12b (113098215): polycomb protein suz12-B [K11463]
  113041228: polycomb protein SCMH1-like isoform X1 [K11465]
  113065417: polycomb protein SCMH1-like isoform X1 [K11465]
  113065826: LOW QUALITY PROTEIN: polycomb protein SCMH1-like [K11465]
  113072522: polycomb protein SCMH1-like isoform X1 [K11465]
  scml2 (113111070): sex comb on midleg-like protein 2 isoform X1 [K11465]
  113059258: PHD finger protein 1-like isoform X1 [K11467]
  113115738: PHD finger protein 1-like isoform X1 [K11467]
  113047990: YY1-associated factor 2 [K11468]
  113048164: YY1-associated factor 2 [K11468]
  113063841: YY1-associated factor 2-like [K11468]
  113063846: YY1-associated factor 2-like [K11468]
  113041102: RING1 and YY1-binding protein A-like isoform X1 [K11469]
  rybpb (113050339): RING1 and YY1-binding protein B [K11469]
  113081193: RING1 and YY1-binding protein A [K11469]
  113092485: RING1 and YY1-binding protein A-like [K11469]
  113096288: RING1 and YY1-binding protein B-like [K11469]
  113056827: polycomb group RING finger protein 6-like [K11470]
  113056933: polycomb group RING finger protein 6-like [K11470]
  113077636: polycomb group RING finger protein 6-like [K11470]
  113112626: polycomb group RING finger protein 6-like [K11470]
  113041451: putative Polycomb group protein ASXL1 [K11471]
  113060494: putative Polycomb group protein ASXL2 isoform X1 [K11471]
  113065847: LOW QUALITY PROTEIN: putative Polycomb group protein ASXL1 [K11471]
  asxl2 (113117300): putative Polycomb group protein ASXL2 isoform X1 [K11471]
  113059064: protein Jumonji-like isoform X1 [K11478]
  113090790: protein Jumonji-like [K11478]
  jarid2a (113116683): protein Jumonji-like [K11478]
  113119499: protein Jumonji [K11478]
  aurkb (113058083): aurora kinase B-like [K11479; EC 2.7.11.1]
  113114393: aurora kinase B [K11479; EC 2.7.11.1]
  113114394: aurora kinase B [K11479; EC 2.7.11.1]
  mtf2 (113045646): metal-response element-binding transcription factor 2 isoform X1 [K11485]
  113077990: PHD finger protein 19-like isoform X1 [K11486]
  113078159: PHD finger protein 19-like isoform X1 [K11486]
  phf19 (113107177): PHD finger protein 19-like isoform X1 [K11486]
  113098052: polycomb group RING finger protein 1 isoform X1 [K11487]
  113113776: polycomb group RING finger protein 1-like isoform X1 [K11487]
  113057654: polycomb group RING finger protein 3-like [K11488]
  113078357: polycomb group RING finger protein 3 [K11488]
  113113863: polycomb group RING finger protein 3 [K11488]
  pcgf5b (113056202): polycomb group RING finger protein 5-B [K11489]
  113111703: polycomb group RING finger protein 5-B-like isoform X1 [K11489]
  113113685: polycomb group RING finger protein 5-A-like [K11489]
  pcgf5a (113117127): polycomb group RING finger protein 5-A [K11489]
  113060165: chromobox protein homolog 3-like isoform X1 [K11586]
  113062284: chromobox protein homolog 3-like [K11586]
  113116259: chromobox protein homolog 3-like [K11586]
  113120071: chromobox protein homolog 3-like [K11586]
  113046065: DDB1- and CUL4-associated factor 7-like isoform X1 [K11805]
  113047230: DDB1- and CUL4-associated factor 7 isoform X1 [K11805]
  113078701: DDB1- and CUL4-associated factor 7 isoform X1 [K11805]
  113043097: ubiquitin carboxyl-terminal hydrolase 7-like isoform X1 [K11838; EC 3.4.19.12]
  usp7 (113046979): ubiquitin carboxyl-terminal hydrolase 7 isoform X1 [K11838; EC 3.4.19.12]
  113058761: ubiquitin carboxyl-terminal hydrolase 16-like isoform X1 [K11844; EC 3.4.19.12]
  113075612: ubiquitin carboxyl-terminal hydrolase 16-like isoform X1 [K11844; EC 3.4.19.12]
  113078655: ubiquitin carboxyl-terminal hydrolase 45-like [K11844; EC 3.4.19.12]
  113079233: ubiquitin carboxyl-terminal hydrolase 16-like [K11844; EC 3.4.19.12]
  113096456: LOW QUALITY PROTEIN: ubiquitin carboxyl-terminal hydrolase 16-like [K11844; EC 3.4.19.12]
  113100078: ubiquitin carboxyl-terminal hydrolase 45-like [K11844; EC 3.4.19.12]
  113116027: ubiquitin carboxyl-terminal hydrolase 45-like isoform X1 [K11844; EC 3.4.19.12]
  tex10 (113116154): testis-expressed protein 10 homolog [K14827]
  wdr5 (113038686): WD repeat-containing protein 5 [K14963]
  113049694: WD repeat-containing protein 5-like [K14963]
  113063321: apoptotic protease-activating factor 1-like [K14963]
  113064319: WD repeat-containing protein 5-like [K14963]
  113111019: F-box-like\/WD repeat-containing protein TBL1XR1 [K14963]
  113080132: host cell factor 1-like isoform X1 [K14966]
  113081323: host cell factor 1-like isoform X1 [K14966]
  113095915: host cell factor 1-like isoform X1 [K14966]
  113107030: host cell factor 1-like isoform X1 [K14966]
  113111152: host cell factor 1-like isoform X1 [K14966]
  113046841: histone-lysine N-methyltransferase EZH1-like isoform X1 [K17451; EC 2.1.1.356]
  113097179: histone-lysine N-methyltransferase EZH1-like isoform X1 [K17451; EC 2.1.1.356]
  113047886: zinc finger protein AEBP2 isoform X1 [K17452]
  113047962: zinc finger protein AEBP2-like isoform X1 [K17452]
  113059485: zinc finger protein AEBP2-like isoform X1 [K17452]
  113064480: zinc finger protein AEBP2-like isoform X1 [K17452]
  113054345: autism susceptibility gene 2 protein homolog isoform X1 [K23214]
  113058389: autism susceptibility gene 2 protein homolog isoform X1 [K23214]
  113076123: autism susceptibility gene 2 protein homolog [K23214]
  113109810: autism susceptibility gene 2 protein homolog isoform X1 [K23214]
  113115147: autism susceptibility gene 2 protein homolog isoform X1 [K23214]
  bcor (113064751): BCL-6 corepressor isoform X1 [K23215]
  113099715: BCL-6 corepressor-like isoform X1 [K23215]
  mbd5 (113072324): methyl-CpG-binding domain protein 5 [K23219]
  113090244: methyl-CpG-binding domain protein 5-like [K23219]
  113102249: methyl-CpG-binding domain protein 6-like [K23219]
  113060674: LOW QUALITY PROTEIN: MAX gene-associated protein-like [K23399]
  113072716: MAX gene-associated protein-like isoform X1 [K23399]
  113076911: MAX gene-associated protein-like [K23399]
  mgab (113094123): MAX gene-associated protein-like [K23399]
  mgaa (113117659): MAX gene-associated protein-like isoform X1 [K23399]
  113075450: BCL-6 corepressor-like protein 1 [K26199]
  113114106: BCL-6 corepressor-like protein 1 isoform X1 [K26199]
  113056175: autism susceptibility gene 2 protein homolog isoform X1 [K26253]
  113111521: autism susceptibility gene 2 protein-like isoform X1 [K26253]
  113075995: autism susceptibility gene 2 protein homolog isoform X1 [K26254]
  113081542: autism susceptibility gene 2 protein homolog isoform X1 [K26254]
  lcor (113039745): ligand-dependent corepressor-like isoform X1 [K26260]
  113065155: ligand-dependent corepressor-like isoform X1 [K26260]
  113048239: scm-like with four MBT domains protein 2 isoform X1 [K26269]
  113055279: scm-like with four MBT domains protein 1 isoform X1 [K26269]
  sfmbt2 (113061427): scm-like with four MBT domains protein 2 isoform X1 [K26269]
  sfmbt1 (113110978): scm-like with four MBT domains protein 1 [K26269]
  mbd6 (113050183): methyl-CpG-binding domain protein 6-like isoform X1 [K26585]
  113088991: methyl-CpG-binding domain protein 6-like [K26585]
